A KEGG organism pathway
Organism: Rhodophyticola porphyridii (Prokaryotes > Bacteria > Alphaproteobacteria > Rhodophyticola)
Projected from a reference pathway through KEGG orthologs, so not all of it need apply to this organism.
Only part of this genome's gene assignments is listed here.

## Reactions
  Penicillin => 6-Aminopenicillanate. Penicillin + H2O <=> Carboxylate + 6-Aminopenicillanate (R02170, EC 3.5.1.11). Catalysed by penicillin G amidase: ABWH90_07275.

The pathway described above: Penicillin and cephalosporin biosynthesis - Rhodophyticola porphyridii
KEGG pathway rpoh00311
Class: Metabolism > Biosynthesis of other secondary metabolites

Penicillins (Penams) and cephalosporins (cephems) are beta-lactam antibiotics containing 6-aminopenicillanate (6-APA) and 7-aminocephalosporanate (7-ACA) nuclei, respectively. 6-APA and 7-ACA are key intermediates for a variety of semisynthetic penicillin and cephalosporin derivatives. Penicillins are produced only by fungi, while cephalosporins (including cephamycins) are produced by fungi and bacteria. Both antibiotics are synthesized from L-2-aminoadipate, L-cysteine and L-valine through a common pathway. It starts with the condensation of these three amino acids by the non-ribosomal peptide synthetase to form the tripeptide delta-(L-2-aminoadipyl)-L-cysteinyl-D-valine (ACV). The linear ACV tripeptide is then converted to bicyclic isopenicillin N by isopenicillin N synthase, in which the beta-lactam ring is formed. Isopenicillin N is the branch point of penicillin and cephalosporin pathways.
